A KEGG organism pathway
Organism: Commensalibacter melissae ESL0284 (Prokaryotes > Bacteria > Alphaproteobacteria > Commensalibacter)
Projected from a reference pathway through KEGG orthologs, so not all of it need apply to this organism.

Genes:
- GN303_06610: RNA pyrophosphohydrolase [K08311; EC 3.6.1.-]
- GN303_06200: Rne/Rng family ribonuclease [K08300; EC 3.1.26.12]
- GN303_04700: phosphopyruvate hydratase [K01689; EC 4.2.1.11]
- pnp (GN303_08220): polyribonucleotide nucleotidyltransferase [K00962; EC 2.7.7.8]
- GN303_07380: DEAD/DEAH box helicase [K05592; EC 5.6.2.7]
- recQ (GN303_05120): DNA helicase RecQ [K03654; EC 5.6.2.4]
- rho (GN303_08545): transcription termination factor Rho [K03628]
- GN303_04095: RNase J family beta-CASP ribonuclease [K12574; EC 3.1.-.-]
- dnaK (GN303_00010): molecular chaperone DnaK [K04043]
- groL (GN303_05595): chaperonin GroEL [K04077; EC 5.6.1.7]
- hfq (GN303_04440): RNA chaperone Hfq [K03666]
- GN303_05460: RNA degradosome polyphosphate kinase [K00937; EC 2.7.4.1]
- GN303_06630: CCA tRNA nucleotidyltransferase [K00970; EC 2.7.7.19]

The pathway described above: RNA degradation - Commensalibacter melissae ESL0284
KEGG pathway comm03018
Class: Genetic Information Processing > Folding, sorting and degradation

The correct processing, quality control and turnover of cellular RNA molecules are critical to many aspects in the expression of genetic information. In eukaryotes, two major pathways of mRNA decay exist and both pathways are initiated by poly(A) shortening of the mRNA. In the 5' to 3' pathway, this is followed by decapping which then permits the 5' to 3' exonucleolytic degradation of transcripts. In the 3' to 5' pathway, the exosome, a large multisubunit complex, plays a key role. The exosome exists in archaeal cells, too. In bacteria, endoribonuclease E, a key enzyme involved in RNA decay and processing, organizes a protein complex called degradosome. RNase E or R interacts with the phosphate-dependent exoribonuclease polynucleotide phosphorylase, DEAD-box helicases, and additional factors in the RNA-degrading complex.
